Butanoate metabolism in unclassified Oscillospiraceae (metagenomic species pangenome msp_1096)
Subsystem of Gut microbiome atlas model msp_1096, a genome-scale metabolic model of unclassified Oscillospiraceae (metagenomic species pangenome msp_1096). It holds 10 reactions.
The model file names no subsystems; reactions are grouped by the subsystem or pathway that their identifiers have in BiGG, VMH, KEGG or MetaCyc, so a group may be only a fragment of its pathway.

1. butyraldehyde:NAD+ oxidoreductase (CoA-acetylating) (rxn00869), EC 1.2.1.10, 1.2.1.57
   NAD + CoA + Butanal => NADH + H+ + Butyryl-CoA  (cytosol)

2. Butanoyl-CoA:orthophosphate butanoyltransferase (rxn00871), EC 2.3.1.19
   Phosphate + H+ + Butyryl-CoA <=> CoA + Butanoylphosphate  (cytosol)

3. ATP:butyrate 1-phosphotransferase (rxn01236), EC 2.7.2.7
   ADP + Butanoylphosphate => ATP + H+ + Butyrate  (cytosol)

4. Butanoyl-CoA:acetate CoA-transferase (rxn00875), EC 2.8.3.8
   Acetate + Butyryl-CoA => Acetyl-CoA + Butyrate  (cytosol)

5. acetyl-CoA: 4-hydroxybutanoate CoA transferase (rxn03641), EC 2.8.3.-
   Acetyl-CoA + 4-Hydroxybutanoate <=> Acetate + 4-Hydroxybutyryl-CoA  (cytosol)

6. 4-hydroxybutyryl-CoA dehydratase (rxn03642), EC 4.2.1.120
   4-Hydroxybutyryl-CoA <=> H2O + 3-Butenoyl-CoA  (cytosol)

7. Vinylacetyl-CoA delta3-delta2-isomerase (rxn02171), EC 5.3.3.3
   3-Butenoyl-CoA <=> Crotonyl-CoA  (cytosol)

8. 4-Hydroxybutanoate:NAD+ oxidoreductase (rxn01201), EC 1.1.1.61
   NADH + H+ + 4-Oxobutanoate => NAD + 4-Hydroxybutanoate  (cytosol)

9. Acetoin:NAD+ oxidoreductase (rxn01685), EC 1.1.1.5, 1.1.1.4
   NADH + H+ + DTYL => NAD + ACTN  (cytosol)

10. (S,S)-Butane-2,3-diol:NAD+ oxidoreductase (rxn01686), EC 1.1.1.76
   NADH + H+ + ACTN => NAD + (S,S)-2,3-Butanediol  (cytosol)